Synthesis and degradation of ketone bodies in Yarrowia lipolytica CLIB122
Subsystem of iYL619_PCP (YeastsModels), a genome-scale metabolic model of Yarrowia lipolytica CLIB122. It holds 4 reactions and 5 genes.

- 2 Acetyl-CoA => CoA + Acetoacetyl-CoA in the mitochondrion. Acetyl-CoA:acetyl-CoA C-acetyltransferase, encoded by YALI0B08536g or YALI0E11099g.
- Acetyl-CoA + H2O + Acetoacetyl-CoA => Hydroxymethylglutaryl-CoA + CoA + H+ in the cytoplasm. acetyl-CoA:acetoacetyl-CoA C-acetyltransferase (thioester-hydrolysing, carboxymethyl-forming), encoded by YALI0F30481g.
- Hydroxymethylglutaryl-CoA => Acetyl-CoA + Acetoacetate in the cytoplasm. (S)-3-hydroxy-3-methylglutaryl-CoA acetoacetate-lyase (acetyl-CoA-forming), encoded by YALI0B22550g.
- Succinyl-CoA + Acetoacetate <=> Succinate + Acetoacetyl-CoA in the cytoplasm. succinyl-CoA:acetoacetate CoA-transferase, encoded by YALI0F26587g.